Organism: Mus caroli. Proteins placed by automatic annotation (unreviewed entries).

Sub-pathway: GMP from XMP (L-Gln route)
Step 1 of 1: GMP synthase (glutamine-hydrolyzing) (EC 6.3.5.2). Genes: Gmps (A0A6P5P801)
  XMP + L-glutamine + ATP + H2O = GMP + L-glutamate + AMP + diphosphate + 2 H(+) [RHEA:11680]

Pathway: GMP biosynthesis (purine metabolism) in Mus caroli.
